Organism: Streptomyces prasinopilosus. Proteins placed by automatic annotation (unreviewed entries).

Sub-pathway: AMP from ADP
Step 1 of 1: adenylate kinase (EC 2.7.4.3). Genes: adk (SAMN05216505_103421, A0A1G6P6W0)
  AMP + ATP = 2 ADP [RHEA:12973]

Sub-pathway: AMP from adenine
Step 1 of 1: adenine phosphoribosyltransferase (EC 2.4.2.7). Genes: apt (SAMN05216505_117100, A0A1G7A9H2)
  AMP + diphosphate = 5-phospho-alpha-D-ribose 1-diphosphate + adenine [RHEA:16609]

Pathway: AMP biosynthesis via salvage pathway (purine metabolism) in Streptomyces prasinopilosus.
